Coenzyme F0 biosynthesis in Halorhabdus tiamatea SARL4B

Class: Cofactor biosynthesis. Proteins placed by automatic annotation (unreviewed entries).

Member: 7,8-didemethyl-8-hydroxy-5-deazariboflavin synthase (EC 4.3.1.32). Genes: cofG (HTIA_1196, F7PIV1)
  5-amino-5-(4-hydroxybenzyl)-6-(D-ribitylimino)-5,6-dihydrouracil + S-adenosyl-L-methionine = 7,8-didemethyl-8-hydroxy-5-deazariboflavin + 5'-deoxyadenosine + L-methionine + NH4(+) + H(+) [RHEA:55204]
